GDP-L-fucose biosynthesis via de novo pathway in Marinilabilia rubra

Class: Nucleotide-sugar biosynthesis. Proteins placed by automatic annotation (unreviewed entries).

Sub-pathway: GDP-L-fucose from GDP-alpha-D-mannose
Step 2 of 2: GDP-L-fucose synthase (EC 1.1.1.271). Genes: fcl (DDZ16_19580, A0A2U2B3Q4), fcl (DDZ16_07095, A0A2U2BAQ8)
  GDP-beta-L-fucose + NADP(+) = GDP-4-dehydro-alpha-D-rhamnose + NADPH + H(+) [RHEA:18885]
